# Ciclev10021073m.g targets

Organism: Citrus clementina
Source: PlantRegMap
Method: promoter scan with the factor's binding motif, no further support

Genes with the motif in their promoter (1106):
Ciclev10000009m.g Ciclev10000021m.g Ciclev10000037m.g Ciclev10000043m.g Ciclev10000066m.g Ciclev10000069m.g Ciclev10000080m.g Ciclev10000086m.g Ciclev10000115m.g Ciclev10000140m.g Ciclev10000146m.g Ciclev10000172m.g Ciclev10000216m.g Ciclev10000233m.g Ciclev10000296m.g Ciclev10000337m.g Ciclev10000344m.g Ciclev10000421m.g Ciclev10000433m.g Ciclev10000450m.g Ciclev10000458m.g Ciclev10000515m.g Ciclev10000541m.g Ciclev10000659m.g Ciclev10000704m.g
Ciclev10000734m.g Ciclev10000751m.g Ciclev10000783m.g Ciclev10000813m.g Ciclev10000835m.g Ciclev10000855m.g Ciclev10000889m.g Ciclev10000921m.g Ciclev10001046m.g Ciclev10001058m.g Ciclev10001076m.g Ciclev10001159m.g Ciclev10001214m.g Ciclev10001219m.g Ciclev10001305m.g Ciclev10001325m.g Ciclev10001334m.g Ciclev10001407m.g Ciclev10001426m.g Ciclev10001428m.g Ciclev10001495m.g Ciclev10001509m.g Ciclev10001571m.g Ciclev10001599m.g Ciclev10001630m.g
Ciclev10001640m.g Ciclev10001766m.g Ciclev10001767m.g Ciclev10001818m.g Ciclev10001886m.g Ciclev10001891m.g Ciclev10001914m.g Ciclev10001931m.g Ciclev10002009m.g Ciclev10002042m.g Ciclev10002083m.g Ciclev10002090m.g Ciclev10002145m.g Ciclev10002205m.g Ciclev10002229m.g Ciclev10002354m.g Ciclev10002392m.g Ciclev10002423m.g Ciclev10002425m.g Ciclev10002523m.g Ciclev10002538m.g Ciclev10002541m.g Ciclev10002552m.g Ciclev10002560m.g Ciclev10002597m.g
Ciclev10002675m.g Ciclev10002690m.g Ciclev10002737m.g Ciclev10002769m.g Ciclev10002782m.g Ciclev10002791m.g Ciclev10002843m.g Ciclev10002879m.g Ciclev10002907m.g Ciclev10002938m.g Ciclev10003057m.g Ciclev10003095m.g Ciclev10003115m.g Ciclev10003120m.g Ciclev10003151m.g Ciclev10003172m.g Ciclev10003185m.g Ciclev10003187m.g Ciclev10003203m.g Ciclev10003225m.g Ciclev10003230m.g Ciclev10003243m.g Ciclev10003259m.g Ciclev10003263m.g Ciclev10003339m.g
Ciclev10003342m.g Ciclev10003346m.g Ciclev10003379m.g Ciclev10003415m.g Ciclev10003419m.g Ciclev10003428m.g Ciclev10003431m.g Ciclev10003445m.g Ciclev10003449m.g Ciclev10003491m.g Ciclev10003495m.g Ciclev10003505m.g Ciclev10003526m.g Ciclev10003530m.g Ciclev10003540m.g Ciclev10003544m.g Ciclev10003619m.g Ciclev10003625m.g Ciclev10003665m.g Ciclev10003705m.g Ciclev10003743m.g Ciclev10003785m.g Ciclev10003827m.g Ciclev10003846m.g Ciclev10003868m.g
Ciclev10003894m.g Ciclev10003971m.g Ciclev10003977m.g Ciclev10003996m.g Ciclev10004034m.g Ciclev10004081m.g Ciclev10004083m.g Ciclev10004097m.g Ciclev10004118m.g Ciclev10004129m.g Ciclev10004132m.g Ciclev10004152m.g Ciclev10004153m.g Ciclev10004167m.g Ciclev10004177m.g Ciclev10004206m.g Ciclev10004207m.g Ciclev10004216m.g Ciclev10004232m.g Ciclev10004254m.g Ciclev10004259m.g Ciclev10004302m.g Ciclev10004328m.g Ciclev10004329m.g Ciclev10004394m.g
Ciclev10004403m.g Ciclev10004405m.g Ciclev10004448m.g Ciclev10004497m.g Ciclev10004584m.g Ciclev10004585m.g Ciclev10004654m.g Ciclev10004776m.g Ciclev10004795m.g Ciclev10004847m.g Ciclev10004873m.g Ciclev10004880m.g Ciclev10004899m.g Ciclev10004906m.g Ciclev10004951m.g Ciclev10005073m.g Ciclev10005105m.g Ciclev10005170m.g Ciclev10005220m.g Ciclev10005260m.g Ciclev10005336m.g Ciclev10005379m.g Ciclev10005436m.g Ciclev10005444m.g Ciclev10005542m.g
Ciclev10005568m.g Ciclev10005574m.g Ciclev10005629m.g Ciclev10005641m.g Ciclev10005749m.g Ciclev10005751m.g Ciclev10005754m.g Ciclev10005872m.g Ciclev10005941m.g Ciclev10005943m.g Ciclev10005954m.g Ciclev10005973m.g Ciclev10006002m.g Ciclev10006044m.g Ciclev10006063m.g Ciclev10006087m.g Ciclev10006099m.g Ciclev10006115m.g Ciclev10006137m.g Ciclev10006223m.g Ciclev10006257m.g Ciclev10006263m.g Ciclev10006275m.g Ciclev10006293m.g Ciclev10006393m.g
Ciclev10006458m.g Ciclev10006478m.g Ciclev10006480m.g Ciclev10006496m.g Ciclev10006513m.g Ciclev10006514m.g Ciclev10006602m.g Ciclev10006627m.g Ciclev10006642m.g Ciclev10006648m.g Ciclev10006692m.g Ciclev10006705m.g Ciclev10006706m.g Ciclev10006709m.g Ciclev10006721m.g Ciclev10006723m.g Ciclev10006725m.g Ciclev10006738m.g Ciclev10006755m.g Ciclev10006785m.g Ciclev10006856m.g Ciclev10006867m.g Ciclev10006879m.g Ciclev10006891m.g Ciclev10006937m.g
Ciclev10007024m.g Ciclev10007030m.g Ciclev10007034m.g Ciclev10007103m.g Ciclev10007118m.g Ciclev10007133m.g Ciclev10007134m.g Ciclev10007154m.g Ciclev10007173m.g Ciclev10007255m.g Ciclev10007261m.g Ciclev10007280m.g Ciclev10007293m.g Ciclev10007340m.g Ciclev10007420m.g Ciclev10007471m.g Ciclev10007513m.g Ciclev10007630m.g Ciclev10007642m.g Ciclev10007695m.g Ciclev10007726m.g Ciclev10007737m.g Ciclev10007764m.g Ciclev10007796m.g Ciclev10007818m.g
Ciclev10007863m.g Ciclev10007883m.g Ciclev10007892m.g Ciclev10007902m.g Ciclev10007906m.g Ciclev10007914m.g Ciclev10007916m.g Ciclev10007978m.g Ciclev10007989m.g Ciclev10007998m.g Ciclev10008106m.g Ciclev10008116m.g Ciclev10008126m.g Ciclev10008173m.g Ciclev10008274m.g Ciclev10008278m.g Ciclev10008348m.g Ciclev10008411m.g Ciclev10008459m.g Ciclev10008503m.g Ciclev10008537m.g Ciclev10008615m.g Ciclev10008715m.g Ciclev10008717m.g Ciclev10008765m.g
Ciclev10008793m.g Ciclev10008832m.g Ciclev10008862m.g Ciclev10008878m.g Ciclev10008892m.g Ciclev10008930m.g Ciclev10009109m.g Ciclev10009207m.g Ciclev10009223m.g Ciclev10009236m.g Ciclev10009319m.g Ciclev10009329m.g Ciclev10009448m.g Ciclev10009500m.g Ciclev10009652m.g Ciclev10009680m.g Ciclev10009711m.g Ciclev10009728m.g Ciclev10009733m.g Ciclev10009812m.g Ciclev10009827m.g Ciclev10009863m.g Ciclev10009866m.g Ciclev10009955m.g Ciclev10009973m.g
Ciclev10009985m.g Ciclev10009986m.g Ciclev10010008m.g Ciclev10010014m.g Ciclev10010065m.g Ciclev10010144m.g Ciclev10010166m.g Ciclev10010175m.g Ciclev10010183m.g Ciclev10010193m.g Ciclev10010214m.g Ciclev10010262m.g Ciclev10010291m.g Ciclev10010299m.g Ciclev10010326m.g Ciclev10010332m.g Ciclev10010348m.g Ciclev10010387m.g Ciclev10010391m.g Ciclev10010392m.g Ciclev10010459m.g Ciclev10010491m.g Ciclev10010493m.g Ciclev10010497m.g Ciclev10010522m.g
Ciclev10010526m.g Ciclev10010547m.g Ciclev10010564m.g Ciclev10010578m.g Ciclev10010670m.g Ciclev10010683m.g Ciclev10010717m.g Ciclev10010719m.g Ciclev10010742m.g Ciclev10010744m.g Ciclev10010758m.g Ciclev10010774m.g Ciclev10010775m.g Ciclev10010801m.g Ciclev10010845m.g Ciclev10010858m.g Ciclev10010866m.g Ciclev10010868m.g Ciclev10010870m.g Ciclev10010896m.g Ciclev10010918m.g Ciclev10010942m.g Ciclev10011020m.g Ciclev10011048m.g Ciclev10011056m.g
Ciclev10011133m.g Ciclev10011139m.g Ciclev10011153m.g Ciclev10011169m.g Ciclev10011285m.g Ciclev10011288m.g Ciclev10011296m.g Ciclev10011319m.g Ciclev10011348m.g Ciclev10011356m.g Ciclev10011430m.g Ciclev10011483m.g Ciclev10011519m.g Ciclev10011570m.g Ciclev10011672m.g Ciclev10011710m.g Ciclev10011761m.g Ciclev10011818m.g Ciclev10011878m.g Ciclev10011891m.g Ciclev10011932m.g Ciclev10011934m.g Ciclev10011953m.g Ciclev10011973m.g Ciclev10011995m.g
Ciclev10011996m.g Ciclev10012005m.g Ciclev10012066m.g Ciclev10012067m.g Ciclev10012101m.g Ciclev10012177m.g Ciclev10012217m.g Ciclev10012247m.g Ciclev10012274m.g Ciclev10012320m.g Ciclev10012374m.g Ciclev10012502m.g Ciclev10012547m.g Ciclev10012589m.g Ciclev10012598m.g Ciclev10012602m.g Ciclev10012630m.g Ciclev10012677m.g Ciclev10012705m.g Ciclev10012716m.g Ciclev10012804m.g Ciclev10012852m.g Ciclev10012971m.g Ciclev10012995m.g Ciclev10013005m.g
Ciclev10013107m.g Ciclev10013130m.g Ciclev10013194m.g Ciclev10013195m.g Ciclev10013263m.g Ciclev10013277m.g Ciclev10013288m.g Ciclev10013327m.g Ciclev10013360m.g Ciclev10013387m.g Ciclev10013405m.g Ciclev10013411m.g Ciclev10013417m.g Ciclev10013441m.g Ciclev10013541m.g Ciclev10013550m.g Ciclev10013560m.g Ciclev10013562m.g Ciclev10013605m.g Ciclev10013617m.g Ciclev10013632m.g Ciclev10013633m.g Ciclev10013634m.g Ciclev10013656m.g Ciclev10013667m.g
Ciclev10013682m.g Ciclev10013687m.g Ciclev10013699m.g Ciclev10013726m.g Ciclev10013736m.g Ciclev10013759m.g Ciclev10013770m.g Ciclev10013772m.g Ciclev10013780m.g Ciclev10013784m.g Ciclev10013806m.g Ciclev10013807m.g Ciclev10013834m.g Ciclev10013848m.g Ciclev10013868m.g Ciclev10013870m.g Ciclev10013886m.g Ciclev10013888m.g Ciclev10013907m.g Ciclev10013933m.g Ciclev10013972m.g Ciclev10013979m.g Ciclev10013988m.g Ciclev10013990m.g Ciclev10014001m.g
Ciclev10014019m.g Ciclev10014049m.g Ciclev10014083m.g Ciclev10014097m.g Ciclev10014124m.g Ciclev10014172m.g Ciclev10014220m.g Ciclev10014223m.g Ciclev10014232m.g Ciclev10014254m.g Ciclev10014261m.g Ciclev10014282m.g Ciclev10014317m.g Ciclev10014390m.g Ciclev10014400m.g Ciclev10014437m.g Ciclev10014439m.g Ciclev10014442m.g Ciclev10014450m.g Ciclev10014475m.g Ciclev10014483m.g Ciclev10014501m.g Ciclev10014514m.g Ciclev10014540m.g Ciclev10014582m.g
Ciclev10014596m.g Ciclev10014603m.g Ciclev10014642m.g Ciclev10014669m.g Ciclev10014743m.g Ciclev10014776m.g Ciclev10014785m.g Ciclev10014795m.g Ciclev10014807m.g Ciclev10014916m.g Ciclev10014926m.g Ciclev10014944m.g Ciclev10014958m.g Ciclev10014962m.g Ciclev10015025m.g Ciclev10015031m.g Ciclev10015058m.g Ciclev10015111m.g Ciclev10015185m.g Ciclev10015265m.g Ciclev10015269m.g Ciclev10015364m.g Ciclev10015469m.g Ciclev10015510m.g Ciclev10015513m.g
Ciclev10015527m.g Ciclev10015537m.g Ciclev10015543m.g Ciclev10015584m.g Ciclev10015629m.g Ciclev10015656m.g Ciclev10015841m.g Ciclev10015868m.g Ciclev10016047m.g Ciclev10016066m.g Ciclev10016109m.g Ciclev10016191m.g Ciclev10016214m.g Ciclev10016221m.g Ciclev10016236m.g Ciclev10016276m.g Ciclev10016356m.g Ciclev10016441m.g Ciclev10016492m.g Ciclev10016556m.g Ciclev10016561m.g Ciclev10016599m.g Ciclev10016635m.g Ciclev10016736m.g Ciclev10016755m.g
Ciclev10016767m.g Ciclev10016774m.g Ciclev10016785m.g Ciclev10016833m.g Ciclev10016863m.g Ciclev10016920m.g Ciclev10016927m.g Ciclev10016938m.g Ciclev10017020m.g Ciclev10017219m.g Ciclev10017221m.g Ciclev10017240m.g Ciclev10017245m.g Ciclev10017261m.g Ciclev10017306m.g Ciclev10017321m.g Ciclev10017329m.g Ciclev10017350m.g Ciclev10017351m.g Ciclev10017355m.g Ciclev10017368m.g Ciclev10017390m.g Ciclev10017406m.g Ciclev10017441m.g Ciclev10017493m.g
Ciclev10017510m.g Ciclev10017533m.g Ciclev10017554m.g Ciclev10017579m.g Ciclev10017595m.g Ciclev10017610m.g Ciclev10017632m.g Ciclev10017648m.g Ciclev10017652m.g Ciclev10017712m.g Ciclev10017720m.g Ciclev10017762m.g Ciclev10017788m.g Ciclev10017793m.g Ciclev10017805m.g Ciclev10017807m.g Ciclev10017823m.g Ciclev10017890m.g Ciclev10017936m.g Ciclev10017958m.g Ciclev10017986m.g Ciclev10018000m.g Ciclev10018023m.g Ciclev10018036m.g Ciclev10018097m.g
Ciclev10018115m.g Ciclev10018123m.g Ciclev10018189m.g Ciclev10018209m.g Ciclev10018233m.g Ciclev10018254m.g Ciclev10018257m.g Ciclev10018259m.g Ciclev10018318m.g Ciclev10018319m.g Ciclev10018327m.g Ciclev10018329m.g Ciclev10018336m.g Ciclev10018402m.g Ciclev10018421m.g Ciclev10018445m.g Ciclev10018477m.g Ciclev10018548m.g Ciclev10018603m.g Ciclev10018645m.g Ciclev10018658m.g Ciclev10018715m.g Ciclev10018749m.g Ciclev10018750m.g Ciclev10018751m.g
Ciclev10018820m.g Ciclev10018822m.g Ciclev10018833m.g Ciclev10018844m.g Ciclev10018876m.g Ciclev10018920m.g Ciclev10018939m.g Ciclev10018974m.g Ciclev10018991m.g Ciclev10019005m.g Ciclev10019014m.g Ciclev10019120m.g Ciclev10019138m.g Ciclev10019154m.g Ciclev10019178m.g Ciclev10019185m.g Ciclev10019219m.g Ciclev10019223m.g Ciclev10019231m.g Ciclev10019242m.g Ciclev10019250m.g Ciclev10019276m.g Ciclev10019321m.g Ciclev10019349m.g Ciclev10019365m.g
Ciclev10019374m.g Ciclev10019387m.g Ciclev10019400m.g Ciclev10019411m.g Ciclev10019462m.g Ciclev10019470m.g Ciclev10019534m.g Ciclev10019562m.g Ciclev10019565m.g Ciclev10019573m.g Ciclev10019657m.g Ciclev10019688m.g Ciclev10019696m.g Ciclev10019728m.g Ciclev10019738m.g Ciclev10019740m.g Ciclev10019771m.g Ciclev10019790m.g Ciclev10019793m.g Ciclev10019859m.g Ciclev10019938m.g Ciclev10019950m.g Ciclev10020027m.g Ciclev10020045m.g Ciclev10020052m.g
Ciclev10020110m.g Ciclev10020175m.g Ciclev10020218m.g Ciclev10020286m.g Ciclev10020352m.g Ciclev10020368m.g Ciclev10020494m.g Ciclev10020637m.g Ciclev10020691m.g Ciclev10020717m.g Ciclev10020741m.g Ciclev10020807m.g Ciclev10020855m.g Ciclev10020868m.g Ciclev10020902m.g Ciclev10020923m.g Ciclev10020963m.g Ciclev10021006m.g Ciclev10021040m.g Ciclev10021073m.g Ciclev10021087m.g Ciclev10021114m.g Ciclev10021219m.g Ciclev10021220m.g Ciclev10021235m.g
Ciclev10021261m.g Ciclev10021275m.g Ciclev10021310m.g Ciclev10021316m.g Ciclev10021390m.g Ciclev10021398m.g Ciclev10021404m.g Ciclev10021439m.g Ciclev10021452m.g Ciclev10021469m.g Ciclev10021532m.g Ciclev10021567m.g Ciclev10021626m.g Ciclev10021705m.g Ciclev10021722m.g Ciclev10021726m.g Ciclev10021814m.g Ciclev10021871m.g Ciclev10021907m.g Ciclev10021946m.g Ciclev10021949m.g Ciclev10021956m.g Ciclev10022032m.g Ciclev10022039m.g Ciclev10022082m.g
Ciclev10022105m.g Ciclev10022114m.g Ciclev10022133m.g Ciclev10022220m.g Ciclev10022296m.g Ciclev10022342m.g Ciclev10022419m.g Ciclev10022536m.g Ciclev10022542m.g Ciclev10022594m.g Ciclev10022675m.g Ciclev10022720m.g Ciclev10022728m.g Ciclev10022731m.g Ciclev10022734m.g Ciclev10022751m.g Ciclev10022755m.g Ciclev10022762m.g Ciclev10022763m.g Ciclev10022924m.g Ciclev10022988m.g Ciclev10022991m.g Ciclev10023009m.g Ciclev10023045m.g Ciclev10023107m.g
Ciclev10023112m.g Ciclev10023127m.g Ciclev10023194m.g Ciclev10023209m.g Ciclev10023239m.g Ciclev10023252m.g Ciclev10023278m.g Ciclev10023361m.g Ciclev10023365m.g Ciclev10023387m.g Ciclev10023390m.g Ciclev10023402m.g Ciclev10023432m.g Ciclev10023444m.g Ciclev10023475m.g Ciclev10023483m.g Ciclev10023489m.g Ciclev10023501m.g Ciclev10023532m.g Ciclev10023536m.g Ciclev10023537m.g Ciclev10023539m.g Ciclev10023549m.g Ciclev10023567m.g Ciclev10023570m.g
Ciclev10023596m.g Ciclev10023597m.g Ciclev10023598m.g Ciclev10023605m.g Ciclev10023682m.g Ciclev10023701m.g Ciclev10023753m.g Ciclev10023774m.g Ciclev10023800m.g Ciclev10023803m.g Ciclev10023822m.g Ciclev10023872m.g Ciclev10023890m.g Ciclev10023948m.g Ciclev10023954m.g Ciclev10023962m.g Ciclev10023969m.g Ciclev10024004m.g Ciclev10024030m.g Ciclev10024060m.g Ciclev10024062m.g Ciclev10024070m.g Ciclev10024089m.g Ciclev10024110m.g Ciclev10024138m.g
Ciclev10024146m.g Ciclev10024187m.g Ciclev10024227m.g Ciclev10024277m.g Ciclev10024312m.g Ciclev10024314m.g Ciclev10024315m.g Ciclev10024403m.g Ciclev10024406m.g Ciclev10024428m.g Ciclev10024446m.g Ciclev10024484m.g Ciclev10024512m.g Ciclev10024528m.g Ciclev10024531m.g Ciclev10024541m.g Ciclev10024543m.g Ciclev10024566m.g Ciclev10024584m.g Ciclev10024588m.g Ciclev10024589m.g Ciclev10024592m.g Ciclev10024606m.g Ciclev10024609m.g Ciclev10024617m.g
Ciclev10024687m.g Ciclev10024698m.g Ciclev10024728m.g Ciclev10024729m.g Ciclev10024768m.g Ciclev10024822m.g Ciclev10024839m.g Ciclev10024873m.g Ciclev10024924m.g Ciclev10024928m.g Ciclev10024939m.g Ciclev10025029m.g Ciclev10025057m.g Ciclev10025103m.g Ciclev10025134m.g Ciclev10025204m.g Ciclev10025206m.g Ciclev10025208m.g Ciclev10025231m.g Ciclev10025244m.g Ciclev10025268m.g Ciclev10025269m.g Ciclev10025322m.g Ciclev10025326m.g Ciclev10025343m.g
Ciclev10025361m.g Ciclev10025417m.g Ciclev10025521m.g Ciclev10025593m.g Ciclev10025630m.g Ciclev10025686m.g Ciclev10025690m.g Ciclev10025728m.g Ciclev10025758m.g Ciclev10025762m.g Ciclev10025792m.g Ciclev10025865m.g Ciclev10025866m.g Ciclev10025905m.g Ciclev10025927m.g Ciclev10025943m.g Ciclev10025979m.g Ciclev10025986m.g Ciclev10026010m.g Ciclev10026070m.g Ciclev10026129m.g Ciclev10026133m.g Ciclev10026228m.g Ciclev10026249m.g Ciclev10026250m.g
Ciclev10026281m.g Ciclev10026291m.g Ciclev10026304m.g Ciclev10026334m.g Ciclev10026350m.g Ciclev10026365m.g Ciclev10026391m.g Ciclev10026526m.g Ciclev10026545m.g Ciclev10026580m.g Ciclev10026655m.g Ciclev10026672m.g Ciclev10026688m.g Ciclev10026745m.g Ciclev10026841m.g Ciclev10026848m.g Ciclev10026851m.g Ciclev10026979m.g Ciclev10026994m.g Ciclev10026997m.g Ciclev10027039m.g Ciclev10027066m.g Ciclev10027070m.g Ciclev10027075m.g Ciclev10027107m.g
Ciclev10027144m.g Ciclev10027150m.g Ciclev10027175m.g Ciclev10027186m.g Ciclev10027190m.g Ciclev10027241m.g Ciclev10027252m.g Ciclev10027265m.g Ciclev10027285m.g Ciclev10027296m.g Ciclev10027315m.g Ciclev10027342m.g Ciclev10027346m.g Ciclev10027389m.g Ciclev10027425m.g Ciclev10027445m.g Ciclev10027480m.g Ciclev10027483m.g Ciclev10027495m.g Ciclev10027538m.g Ciclev10027667m.g Ciclev10027680m.g Ciclev10027694m.g Ciclev10027721m.g Ciclev10027726m.g
Ciclev10027752m.g Ciclev10027755m.g Ciclev10027760m.g Ciclev10027763m.g Ciclev10027776m.g Ciclev10027871m.g Ciclev10027907m.g Ciclev10027940m.g Ciclev10027979m.g Ciclev10027999m.g Ciclev10028010m.g Ciclev10028039m.g Ciclev10028103m.g Ciclev10028143m.g Ciclev10028146m.g Ciclev10028217m.g Ciclev10028276m.g Ciclev10028300m.g Ciclev10028310m.g Ciclev10028328m.g Ciclev10028349m.g Ciclev10028352m.g Ciclev10028361m.g Ciclev10028378m.g Ciclev10028404m.g
Ciclev10028445m.g Ciclev10028561m.g Ciclev10028564m.g Ciclev10028571m.g Ciclev10028610m.g Ciclev10028752m.g Ciclev10028755m.g Ciclev10028809m.g Ciclev10028815m.g Ciclev10028818m.g Ciclev10028843m.g Ciclev10028858m.g Ciclev10028892m.g Ciclev10029031m.g Ciclev10029040m.g Ciclev10029205m.g Ciclev10029222m.g Ciclev10029236m.g Ciclev10029241m.g Ciclev10029287m.g Ciclev10029299m.g Ciclev10029310m.g Ciclev10029315m.g Ciclev10029360m.g Ciclev10029362m.g
Ciclev10029394m.g Ciclev10029483m.g Ciclev10029506m.g Ciclev10029520m.g Ciclev10029525m.g Ciclev10029531m.g Ciclev10029537m.g Ciclev10029564m.g Ciclev10029569m.g Ciclev10029606m.g Ciclev10029610m.g Ciclev10029617m.g Ciclev10029652m.g Ciclev10029658m.g Ciclev10029663m.g Ciclev10029698m.g Ciclev10029699m.g Ciclev10029783m.g Ciclev10029878m.g Ciclev10029900m.g Ciclev10029922m.g Ciclev10029950m.g Ciclev10029960m.g Ciclev10029962m.g Ciclev10029965m.g
Ciclev10029999m.g Ciclev10030002m.g Ciclev10030009m.g Ciclev10030013m.g Ciclev10030020m.g Ciclev10030029m.g Ciclev10030031m.g Ciclev10030055m.g Ciclev10030080m.g Ciclev10030111m.g Ciclev10030115m.g Ciclev10030142m.g Ciclev10030288m.g Ciclev10030308m.g Ciclev10030324m.g Ciclev10030351m.g Ciclev10030358m.g Ciclev10030362m.g Ciclev10030370m.g Ciclev10030379m.g Ciclev10030389m.g Ciclev10030402m.g Ciclev10030432m.g Ciclev10030433m.g Ciclev10030453m.g
Ciclev10030514m.g Ciclev10030519m.g Ciclev10030523m.g Ciclev10030528m.g Ciclev10030581m.g Ciclev10030587m.g Ciclev10030633m.g Ciclev10030636m.g Ciclev10030639m.g Ciclev10030662m.g Ciclev10030726m.g Ciclev10030768m.g Ciclev10030776m.g Ciclev10030808m.g Ciclev10030820m.g Ciclev10030877m.g Ciclev10030886m.g Ciclev10030907m.g Ciclev10030948m.g Ciclev10030987m.g Ciclev10031012m.g Ciclev10031090m.g Ciclev10031113m.g Ciclev10031264m.g Ciclev10031320m.g
Ciclev10031326m.g Ciclev10031369m.g Ciclev10031375m.g Ciclev10031487m.g Ciclev10031519m.g Ciclev10031547m.g Ciclev10031551m.g Ciclev10031578m.g Ciclev10031630m.g Ciclev10031677m.g Ciclev10031678m.g Ciclev10031701m.g Ciclev10031742m.g Ciclev10031819m.g Ciclev10031826m.g Ciclev10031872m.g Ciclev10031881m.g Ciclev10031922m.g Ciclev10031958m.g Ciclev10031969m.g Ciclev10031999m.g Ciclev10032157m.g Ciclev10032367m.g Ciclev10032464m.g Ciclev10032535m.g
Ciclev10032558m.g Ciclev10032594m.g Ciclev10032614m.g Ciclev10032618m.g Ciclev10032655m.g Ciclev10032679m.g Ciclev10032694m.g Ciclev10032716m.g Ciclev10032722m.g Ciclev10032739m.g Ciclev10032771m.g Ciclev10032797m.g Ciclev10032804m.g Ciclev10032816m.g Ciclev10032834m.g Ciclev10032867m.g Ciclev10032901m.g Ciclev10032971m.g Ciclev10032982m.g Ciclev10033001m.g Ciclev10033072m.g Ciclev10033108m.g Ciclev10033120m.g Ciclev10033184m.g Ciclev10033196m.g
Ciclev10033206m.g Ciclev10033219m.g Ciclev10033241m.g Ciclev10033260m.g Ciclev10033270m.g Ciclev10033283m.g Ciclev10033314m.g Ciclev10033324m.g Ciclev10033338m.g Ciclev10033384m.g Ciclev10033398m.g Ciclev10033449m.g Ciclev10033480m.g Ciclev10033490m.g Ciclev10033492m.g Ciclev10033500m.g Ciclev10033505m.g Ciclev10033559m.g Ciclev10033565m.g Ciclev10033652m.g Ciclev10033731m.g Ciclev10033750m.g Ciclev10033780m.g Ciclev10033801m.g Ciclev10033802m.g
Ciclev10033839m.g Ciclev10033869m.g Ciclev10033896m.g Ciclev10033929m.g Ciclev10033938m.g Ciclev10033956m.g
